Pathway: Monobactam biosynthesis - Candidatus Midichloria mitochondrii
KEGG pathway mmn00261
Organism: Candidatus Midichloria mitochondrii (Prokaryotes > Bacteria > Alphaproteobacteria > Midichloria)
Genes are placed on KEGG's reference pathway by orthology. The organism may not use every step.
Class: Metabolism > Biosynthesis of other secondary metabolites

## Reactions
- L-Aspartate => 4-Phospho-L-aspartate. ATP + L-Aspartate <=> ADP + 4-Phospho-L-aspartate (R00480, EC 2.7.2.4). Catalysed by aspartate kinase: midi_00489, lysC (midi_00940).
- Pyruvate + L-Aspartate 4-semialdehyde => (2S,4S)-4-Hydroxy-2,3,4,5-tetrahydrodipicolinate. L-Aspartate 4-semialdehyde + Pyruvate <=> (2S,4S)-4-Hydroxy-2,3,4,5-tetrahydrodipicolinate + H2O (R10147, EC 4.3.3.7). Catalysed by 4-hydroxy-tetrahydrodipicolinate synthase: dapA (midi_00300).
- (2S,4S)-4-Hydroxy-2,3,4,5-tetrahydrodipicolinate => 2,3,4,5-Tetrahydrodipicolinate. 2,3,4,5-Tetrahydrodipicolinate + NAD+ + H2O <=> (2S,4S)-4-Hydroxy-2,3,4,5-tetrahydrodipicolinate + NADH + H+ (R04198, EC 1.17.1.8). Catalysed by 4-hydroxy-tetrahydrodipicolinate reductase: dapB (midi_00301).
- (2S,4S)-4-Hydroxy-2,3,4,5-tetrahydrodipicolinate => 2,3,4,5-Tetrahydrodipicolinate. 2,3,4,5-Tetrahydrodipicolinate + NADP+ + H2O <=> (2S,4S)-4-Hydroxy-2,3,4,5-tetrahydrodipicolinate + NADPH + H+ (R04199, EC 1.17.1.8). Catalysed by 4-hydroxy-tetrahydrodipicolinate reductase: dapB.

## Other genes on the map
- midi_00488: aspartate-semialdehyde dehydrogenase [K00133; EC 1.2.1.11]
